# Rhizobium sp. ZK1

Carbohydrate-active enzymes of this genome, by CAZy family (locus or protein name [GenBank protein]).
Taxonomy ID: 3389872
Lineage: cellular organisms; Bacteria; Pseudomonadati; Pseudomonadota; Alphaproteobacteria; Hyphomicrobiales; Rhizobiaceae; Rhizobium/Agrobacterium group; Rhizobium; unclassified Rhizobium
Glycoside Hydrolases (GH) in 69 proteins; GlycosylTransferases (GT) in 71 proteins; Carbohydrate Esterases (CE) in 7 proteins; Carbohydrate-Binding Modules (CBM) in 8 proteins

GH1 (1): ACK9YZ_18120 [XON19162.1]
GH2 (4): ACK9YZ_12800 [XON18162.1]; ACK9YZ_19980 [XON19497.1]; ACK9YZ_00565 [XON20087.1]; ACK9YZ_18500 [XON19230.1]
GH3 (1): ACK9YZ_07265 (NagZ) [XON21332.1]
GH4 (3): ACK9YZ_27540 [XON24214.1]; ACK9YZ_28485 [XON22468.1]; ACK9YZ_28460 [XON22463.1]
GH5 (1): ACK9YZ_22020 [XON19869.1]
GH8 (1): ACK9YZ_30230 [XON22789.1]
GH10 (1): ACK9YZ_26005 [XON24269.1]
GH12 (1): ACK9YZ_33660 [XON24599.1]
GH13 (4): ACK9YZ_25910 (TreS) [XON23913.1]; ACK9YZ_01845 [XON20325.1]; ACK9YZ_14970 [XON18569.1]; ACK9YZ_23180 (TreY) [XON23402.1]
GH15 (2): ACK9YZ_09485 [XON21736.1]; ACK9YZ_10255 [XON22150.1]
GH16 (1): ACK9YZ_16475 [XON18859.1]
GH20 (3): ACK9YZ_18395 [XON22212.1]; ACK9YZ_27095 [XON24131.1]; ACK9YZ_26455 [XON24009.1]
GH23 (4): ACK9YZ_13775 [XON18346.1]; ACK9YZ_13800 [XON18351.1]; ACK9YZ_04600 [XON20839.1]; ACK9YZ_26295 [XON23980.1]
GH24 (1): ACK9YZ_01390 [XON20238.1]
GH25 (3): ACK9YZ_04850 [XON20885.1]; ACK9YZ_22110 [XON19884.1]; ACK9YZ_13820 [XON18354.1]
GH28 (1): ACK9YZ_24310 [XON23610.1]
GH33 (1): ACK9YZ_16645 [XON18891.1]
GH38 (1): ACK9YZ_23815 [XON23518.1]
GH39 (1): ACK9YZ_28425 [XON22456.1]
GH42 (1): ACK9YZ_16195 [XON18806.1]
GH43+CBM91 (1): ACK9YZ_12780 [XON18158.1]
GH51 (1): ACK9YZ_25100 [XON23759.1]
GH78 (1): ACK9YZ_26380 [XON23995.1]
GH94 (1): ACK9YZ_27815 [XON22339.1]
GH95 (1): ACK9YZ_27850 [XON22346.1]
GH102 (1): ACK9YZ_20820 [XON19652.1]
GH103 (4): ACK9YZ_13825 [XON18355.1]; ACK9YZ_17690 [XON19080.1]; ACK9YZ_20645 [XON19618.1]; ACK9YZ_21420 [XON19758.1]
GH108 (2): ACK9YZ_07140 [XON21309.1]; ACK9YZ_12130 [XON18039.1]
GH127 (2): ACK9YZ_27620 [XON24230.1]; ACK9YZ_24995 [XON23741.1]
GH141 (1): ACK9YZ_27400 [XON24188.1]
GH144 (2): ACK9YZ_19920 [XON19486.1]; ACK9YZ_19850 [XON22227.1]
GH151 (1): ACK9YZ_27835 [XON22343.1]
GH154 (1): ACK9YZ_21205 [XON19717.1]
GHnc (6): ACK9YZ_01735 [XON20303.1]; ACK9YZ_23945 [XON23543.1]; ACK9YZ_00930 [XON20152.1]; ACK9YZ_16165 [XON22192.1]; ACK9YZ_35000 [XON24502.1]; ACK9YZ_22790 [XON23330.1]
GT1 (4): ACK9YZ_24690 [XON23682.1]; ACK9YZ_24680 [XON24257.1]; ACK9YZ_26055 (fragment) [XON23938.1]; ACK9YZ_26060 (fragment) [XON23939.1]
GT2 (17): ACK9YZ_34305 (NodC) [XON24393.1]; ACK9YZ_30220 (BcsA) [XON22787.1]; ACK9YZ_26035 [XON23935.1]; ACK9YZ_32440 [XON23184.1]; ACK9YZ_26040 [XON24271.1]; ACK9YZ_04455 [XON20816.1]; ACK9YZ_22245 [XON19909.1]; ACK9YZ_13110 [XON18221.1]; ACK9YZ_22065 [XON19877.1]; ACK9YZ_23300 [XON23425.1]; ACK9YZ_26490 [XON24016.1]; ACK9YZ_26480 [XON24014.1]; ACK9YZ_23210 [XON23408.1]; ACK9YZ_27410 [XON24190.1]; ACK9YZ_25875 [XON23906.1]; ACK9YZ_26045 [XON23936.1]; ACK9YZ_26470 [XON24012.1]
GT2+CEnc (1): ACK9YZ_26485 [XON24015.1]
GT4 (18): ACK9YZ_26020 [XON23933.1]; ACK9YZ_14375 [XON18456.1]; ACK9YZ_27420 [XON24192.1]; ACK9YZ_04135 [XON20755.1]; ACK9YZ_15015 [XON18578.1]; ACK9YZ_05685 [XON21039.1]; ACK9YZ_12520 [XON18110.1]; ACK9YZ_24755 [XON23695.1]; ACK9YZ_23215 [XON23409.1]; ACK9YZ_16490 [XON18861.1]; ACK9YZ_19975 [XON22228.1]; ACK9YZ_27415 [XON24191.1]; ACK9YZ_26010 [XON23931.1]; ACK9YZ_30005 [XON22748.1]; ACK9YZ_19965 [XON19495.1]; ACK9YZ_16485 [XON22196.1]; ACK9YZ_29995 [XON22746.1]; ACK9YZ_24685 [XON23681.1]
GT5 (1): ACK9YZ_17855 (GlgA) [XON19111.1]
GT8 (2): ACK9YZ_16535 [XON18869.1]; ACK9YZ_17115 [XON18975.1]
GT19 (1): ACK9YZ_07785 (LpxB) [XON21426.1]
GT20 (1): ACK9YZ_22500 (OtsA) [XON19957.1]
GT23 (1): ACK9YZ_34540 [XON24682.1]
GT25 (3): ACK9YZ_12525 [XON18111.1]; ACK9YZ_10370 [XON21901.1]; ACK9YZ_14160 [XON18416.1]
GT26 (2): ACK9YZ_01810 [XON20318.1]; ACK9YZ_27390 [XON24186.1]
GT28 (1): ACK9YZ_13715 (MurG) [XON18335.1]
GT30 (1): ACK9YZ_02450 (WaaA) [XON20442.1]
GT35 (1): ACK9YZ_17840 [XON19108.1]
GT41 (1): ACK9YZ_01690 [XON20296.1]
GT51 (6): ACK9YZ_23185 (PbpC) [XON23403.1]; ACK9YZ_06155 [XON21126.1]; ACK9YZ_03525 [XON20639.1]; ACK9YZ_03985 [XON20728.1]; ACK9YZ_20170 (MtgA) [XON19535.1]; ACK9YZ_21555 [XON19782.1]
GT83 (1): ACK9YZ_04450 [XON20815.1]
GT84+GH189+GH94 (2): ACK9YZ_26390 [XON23997.1]; ACK9YZ_20255 [XON19552.1]
GT119 (1): ACK9YZ_13720 (FtsW) [XON18336.1]
GT121 (1): ACK9YZ_14155 [XON18415.1]
GTnc (5): ACK9YZ_24160 [XON23583.1]; ACK9YZ_27375 [XON24183.1]; ACK9YZ_16515 [XON18865.1]; ACK9YZ_02575 [XON20465.1]; ACK9YZ_16540 [XON18870.1]
CE4 (4): ACK9YZ_15215 (PuuE) [XON18616.1]; ACK9YZ_26770 [XON24071.1]; ACK9YZ_34300 (NodB) [XON24392.1]; ACK9YZ_26830 [XON24082.1]
CE9 (1): ACK9YZ_20025 (NagA) [XON19506.1]
CE11 (1): ACK9YZ_13660 (LpxC) [XON18324.1]
CBM48+GH13 (4): ACK9YZ_17865 (GlgX) [XON19113.1]; ACK9YZ_24935 (TreZ) [XON23731.1]; ACK9YZ_24880 (GlgX) [XON23720.1]; ACK9YZ_17845 (GlgB) [XON19109.1]
CBM50 (2): ACK9YZ_04780 [XON20872.1]; ACK9YZ_17650 [XON19072.1]
CBM50+CBM50 (1): ACK9YZ_07310 [XON21340.1]